Pathway: Nitrogen metabolism - Talaromyces rugulosus
KEGG pathway trg00910
Organism: Talaromyces rugulosus (Eukaryotes > Fungi > Ascomycetes > Eurotiomycetes)
Derived from the reference map by orthology, which does not show that the pathway is active here.
Class: Metabolism > Energy metabolism

[Assimilatory nitrate reduction, nitrate => ammonia (module M00531, complete in this genome)]
(1) Nitrate => Nitrite. Nitrite + NAD+ + H2O <=> Nitrate + NADH + H+ (R00794, EC 1.7.1.1, 1.7.1.2). Catalysed by nitrate reductase (NAD(P)H): TRUGW13939_09494, TRUGW13939_05030. Alternatively: Nitrite + NADP+ + H2O <=> Nitrate + NADPH + H+ (R00796, EC 1.7.1.2, 1.7.1.3). Catalysed by nitrate reductase (NAD(P)H): TRUGW13939_09494, TRUGW13939_05030.
(2) Nitrite => Ammonia. Ammonia + 3 NAD+ + 2 H2O <=> Nitrite + 3 NADH + 3 H+ (R00787, EC 1.7.1.4). Catalysed by nitrite reductase (NAD(P)H): TRUGW13939_09493. Alternatively: Ammonia + 3 NADP+ + 2 H2O <=> Nitrite + 3 NADPH + 3 H+ (R00789, EC 1.7.1.4). Catalysed by nitrite reductase (NAD(P)H): TRUGW13939_09493.

[Further reactions]
- Ammonia => L-Glutamine. ATP + L-Glutamate + Ammonia <=> ADP + Orthophosphate + L-Glutamine (R00253, EC 6.3.1.2). Catalysed by glutamine synthetase: TRUGW13939_10784, TRUGW13939_04296, TRUGW13939_06853.
- L-Glutamate <=> Ammonia. L-Glutamate + NAD+ + H2O <=> 2-Oxoglutarate + Ammonia + NADH + H+ (R00243, EC 1.4.1.2). Catalysed by glutamate dehydrogenase: TRUGW13939_06062.
- L-Glutamate <=> Ammonia. L-Glutamate + NADP+ + H2O <=> 2-Oxoglutarate + Ammonia + NADPH + H+ (R00248, EC 1.4.1.4). Catalysed by glutamate dehydrogenase (NADP+): TRUGW13939_03478.
- L-Glutamine => L-Glutamate. 2 L-Glutamate + NAD+ <=> L-Glutamine + 2-Oxoglutarate + NADH + H+ (R00093, EC 1.4.1.14). Catalysed by glutamate synthase (NADH): TRUGW13939_11475.
- CO2 => HCO3-. HCO3- + H+ <=> CO2 + H2O (R10092, EC 4.2.1.1). Catalysed by carbonic anhydrase: TRUGW13939_08151, TRUGW13939_07556.
- 2-Nitropropane => Nitrite. Ethylnitronate + Oxygen + Reduced FMN <=> Acetaldehyde + Nitrite + FMN + H2O (R00025, EC 1.13.12.16). Catalysed by nitronate monooxygenase: TRUGW13939_02495, TRUGW13939_11628, TRUGW13939_11987, TRUGW13939_04053, TRUGW13939_07128.
- Formamide => Ammonia + Formate. Formamide + H2O <=> Formate + Ammonia (R00524, EC 3.5.1.49). Catalysed by formamidase: TRUGW13939_01497.
- Nitrile => Ammonia. Nitrile + 2 H2O <=> Carboxylate + Ammonia (R00540, EC 3.5.5.1). Catalysed by nitrilase: TRUGW13939_08592, TRUGW13939_02670, TRUGW13939_06602.
- Nitroalkane => Nitrite. Nitroalkane + H2O + Oxygen <=> Aldehyde + Nitrite + Hydrogen peroxide (R10388, EC 1.7.3.1). Catalysed by nitroalkane oxidase: TRUGW13939_02491.
- Nitroalkane => Nitrite. Nitroalkane + H2O + Oxygen <=> Ketone + Nitrite + Hydrogen peroxide (R10389, EC 1.7.3.1). Catalysed by nitroalkane oxidase: TRUGW13939_02491.

[Other genes on the map]
- TRUGW13939_09492: uncharacterized protein [K02575]

[Modules complete in this genome]
- Assimilatory nitrate reduction, nitrate => ammonia (M00531)
